# Selenocompound metabolism - Mycobacterium xenopi
KEGG pathway mxe00450
Organism: Mycobacterium xenopi (Prokaryotes > Bacteria > Actinomycetota > Mycobacterium)
Projected from a reference pathway through KEGG orthologs, so not all of it need apply to this organism.
Class: Metabolism > Metabolism of other amino acids

Reactions
L-Selenocysteine => L-Alanine + Hydrogen selenide. L-Selenocysteine + Reduced acceptor <=> Hydrogen selenide + L-Alanine + Acceptor (R03599, EC 4.4.1.16). Catalysed by cysteine desulfurase / selenocysteine lyase: csd (MYXE_28640).
Selenate => Adenylyl selenate. ATP + Selenate <=> Diphosphate + Adenylyl selenate (R04929, EC 2.7.7.4). Catalysed by bifunctional enzyme CysN/CysC: cysN (MYXE_16040), MYXE_44260; sulfate adenylyltransferase subunit 2: MYXE_16000, MYXE_44270.
L-Selenocysteine => L-Selenocystathionine. O-Phosphorylhomoserine + L-Selenocysteine <=> L-Selenocystathionine + Orthophosphate (R04944, EC 2.5.1.48). Catalysed by cystathionine gamma-synthase: metB (MYXE_13740).
L-Selenocystathionine => Selenohomocysteine. L-Selenocystathionine + H2O <=> Selenohomocysteine + Ammonia + Pyruvate (R04941, EC 4.4.1.13). Catalysed by cysteine-S-conjugate beta-lyase: MYXE_15800.
Selenohomocysteine => L-Selenomethionine. Selenohomocysteine + 5-Methyltetrahydropteroyltri-L-glutamate <=> L-Selenomethionine + Tetrahydropteroyltri-L-glutamate (R09365, EC 2.1.1.13, 2.1.1.14). Catalysed by 5-methyltetrahydrofolate--homocysteine methyltransferase: metH (MYXE_23000); 5-methyltetrahydropteroyltriglutamate--homocysteine methyltransferase: metE (MYXE_14490).
L-Selenomethionine => Selenomethionyl-tRNA(Met). ATP + L-Selenomethionine + tRNA(Met) <=> AMP + Diphosphate + Selenomethionyl-tRNA(Met) (R04773, EC 6.1.1.10). Catalysed by methionyl-tRNA synthetase: MYXE_13050, MYXE_13060.
L-Selenocysteine => L-Selenocystathionine. O-Succinyl-L-homoserine + L-Selenocysteine <=> L-Selenocystathionine + Succinate (R04946, EC 2.5.1.48). Catalysed by cystathionine gamma-synthase: metB.
Selenite => Hydrogen selenide. Hydrogen selenide + 3 NADP+ + 3 H2O <=> Selenite + 3 NADPH + 5 H+ (R03596, EC 1.8.1.9). Catalysed by thioredoxin reductase (NADPH): MYXE_20100, trx (MYXE_28560), trxB (MYXE_48880).
Methylselenic acid => Methaneselenol. 2 NADPH + 2 H+ + Methylselenic acid <=> 2 NADP+ + 2 H2O + Methaneselenol (R09372, EC 1.8.1.9). Catalysed by thioredoxin reductase (NADPH): MYXE_20100, trx, trxB.
